Target: Xpnpep3
Organism: Mus musculus (translated from human by orthology)
Evidence: text mining, prediction, high-throughput screens or automatic expansion of pathway diagrams; not curated as such by hand
Identifier: B7ZMP1
Protein name: Xaa-Pro aminopeptidase 3

Text-mined or predicted regulation:
- Transcription factors without a cited paper, each regulates transcription of Xpnpep3: Brf2, Srf [ReMap, DoRothEA confidence D]; Cebpa, Ctcf, E2f4, Egr1, Mitf, Stat1 [PAZAR, DoRothEA confidence D]; Hsf1 [ENCODE-proximal]